Anaplerotic Reactions in Aquimarina spongiae DSM 22623
Subsystem of EMBL GEMs Aquimarina spongiae DSM 22623, a genome-scale metabolic model of Aquimarina spongiae DSM 22623. It holds 7 reactions and 8 genes.
The model file names no subsystems; reactions are grouped by the subsystem or pathway that their identifiers have in BiGG, VMH, KEGG or MetaCyc, so a group may be only a fragment of its pathway.

1. Isocitrate lyase, EC 4.1.3.1
   Isocitrate => Glyoxylate + Succinate  (cytosol)
   Genes: WP_073319282.1

2. Malate synthase, EC 2.3.3.9
   Acetyl-CoA + Glyoxylate + H2O => CoA + H+ + L-Malate  (cytosol)
   Genes: WP_073319450.1

3. Malic enzyme (NADP), EC 1.1.1.40
   L-Malate + NADP+ => CO2 + NADPH + Pyruvate  (cytosol)
   Genes: WP_073315635.1

4. Inorganic diphosphatase, EC 3.6.1.1
   H2O + Diphosphate => H+ + 2 Phosphate  (cytosol)
   Genes: WP_073313276.1 or WP_073315555.1 or WP_073315730.1

5. Inorganic triphosphatase, EC 3.6.1.25
   H2O + Inorganic triphosphate => H+ + Phosphate + Diphosphate  (cytosol)
   Genes: WP_073313276.1 or WP_073315730.1

6. Phosphoenolpyruvate carboxylase, EC 4.1.1.31
   CO2 + H2O + Phosphoenolpyruvate => H+ + Oxaloacetate + Phosphate  (cytosol)
   Genes: WP_073313018.1

7. Phosphoenolpyruvate carboxykinase, EC 4.1.1.49
   ATP + Oxaloacetate => ADP + CO2 + Phosphoenolpyruvate  (cytosol)
   Genes: WP_073318344.1

Genes: WP_073319282.1, WP_073319450.1, WP_073315635.1, WP_073313276.1, WP_073315555.1, WP_073315730.1, WP_073313018.1, WP_073318344.1